Methionine and cysteine metabolism in Staphylococcus equorum subsp equorum Mu2
Subsystem of AGORA2 Staphylococcus equorum subsp equorum Mu2, a genome-scale metabolic model of Staphylococcus equorum subsp equorum Mu2, version 2.01. It holds 26 reactions and 30 genes.

1. homoserine O-trans-acetylase (HSERTA), EC 2.3.1.31
   Acetyl-CoA + L-homoserine <=> O-Acetyl-L-homoserine + CoA  (cytosol)
   Genes: 1159488.5.1135.peg
   MetaNetX MNXR3046

2. O-acetylhomoserine (thiol)-lyase (AHSERL2), EC 2.5.1.49
   O-Acetyl-L-homoserine + Hydrogen sulfide => Acetate + H+ + L-homocysteine  (cytosol)
   Genes: 1159488.5.706.peg
   MetaNetX MNXR30666

3. O-Acetyl-L-homoserine acetate-lyase (AHSERL3), EC 2.5.1.49
   O-Acetyl-L-homoserine + Reduced thioredoxin + thiosulfate(2-) <=> Acetate + H+ + L-homocysteine + Sulfite + Oxidized thioredoxin  (cytosol)
   Genes: 1159488.5.peg.706
   MetaNetX MNXR93985

4. cysteine synthase (Thiosulfate) (CYSS3r), EC 2.5.1.47
   O-Acetyl-L-serine + Reduced thioredoxin + thiosulfate(2-) <=> Acetate + L-cysteine + H+ + Sulfite + Oxidized thioredoxin  (cytosol)
   Genes: 1159488.5.peg.2750
   MetaNetX MNXR82091

5. Cysteine Desulfhydrase (CYSDS), EC 4.4.1.1
   L-cysteine + H2O => Hydrogen sulfide + Ammonium + Pyruvate  (cytosol)
   Genes: g.24945.CDS.20 or g.24945.CDS.1085
   MetaNetX MNXR82085

6. cysteine synthase (CYSS), EC 2.5.1.47
   O-Acetyl-L-serine + Hydrogen sulfide => Acetate + L-cysteine + H+  (cytosol)
   Genes: 1159488.5.2750_5.peg or 1159488.5.705_8.peg
   MetaNetX MNXR30965

7. O-Acetyl-L-homoserine succinate-lyase (adding cysteine) (METB1), EC 2.5.1.48
   O-Acetyl-L-homoserine + L-cysteine => Acetate + L-cystathionine + H+  (cytosol)
   Genes: 1159488.5.1208.peg
   MetaNetX MNXR79604

8. Cystathionine G-Lyase (CYSTGL), EC 4.4.1.1
   L-cystathionine + H2O => 2-Oxobutanoate + L-cysteine + Ammonium  (cytosol)
   Genes: g.24945.CDS.20
   Rhea 14008; KEGG R01001; MetaNetX MNXR97012

9. O-succinylhomoserine lyase reversible (SHSL1r), EC 4.2.99.9
   L-cysteine + O-Succinyl-L-homoserine <=> L-cystathionine + H+ + Succinate  (cytosol)
   Genes: 1159488.5.peg.1208
   MetaNetX MNXR15065

10. cystathionine b-lyase (CYSTL), EC 4.4.1.8
   L-cystathionine + H2O => L-homocysteine + Ammonium + Pyruvate  (cytosol)
   Genes: 1159488.5.1207_18.peg
   MetaNetX MNXR93712

11. Cystathionine Beta-Synthase (CYSTS), EC 4.2.1.22
   L-homocysteine + L-serine => L-cystathionine + H2O  (cytosol)
   Genes: 1159488.5.2750_5.peg or 1159488.5.705_8.peg
   Rhea 10115; KEGG R01290; MetaNetX MNXR97019

12. homocysteine S-methyltransferase (HCYSMT), EC 2.1.1.10
   S-Adenosyl-L-methionine + L-homocysteine => S-Adenosyl-L-homocysteine + H+ + L-methionine  (cytosol)
   Genes: 1159488.5.1049.peg
   MetaNetX MNXR2929

13. Methyltransferase (5MTHCYST), EC 2.1.1.-
   5 Methyltetrahydropteroyltri L glutamate + S-Adenosyl-L-homocysteine + H+ <=> S-Adenosyl-L-methionine + Tetrahydropteroyltri L glutamate  (cytosol)
   Genes: g.24945.CDS.1408
   MetaNetX MNXR29256

14. S-adenosylhomocysteine nucleosidase reversible (AHCYSNS_r), EC 3.2.2.9
   S-Adenosyl-L-homocysteine + H2O <=> Adenine + S-Ribosyl-L-homocysteine  (cytosol)
   Genes: g.24945.CDS.2311 and g.24945.CDS.2311
   MetaNetX MNXR579

15. S-ribosylhomocysteine cleavage enzyme (RHCCE), EC 4.4.1.21
   S-Ribosyl-L-homocysteine => 4,5-dihydroxy-2,3-pentanedione + L-homocysteine  (cytosol)
   Genes: g.24945.CDS.485
   MetaNetX MNXR4623

16. Homocysteine Methyltransferase (HCYSMT2), EC 2.1.1.10
   L-homocysteine + S-Methyl-L-methionine => H+ + 2 L-methionine  (cytosol)
   Genes: g.24945.CDS.1198
   MetaNetX MNXR2930

17. Methionine Adenosyltransferase (METAT), EC 2.5.1.6
   ATP + H2O + L-methionine => S-Adenosyl-L-methionine + phosphate + Diphosphate  (cytosol)
   Genes: g.24945.CDS.2727
   Rhea 21083; KEGG R00177; MetaNetX MNXR101407

18. L-methionine-S-oxide reductase, reversible (METSOXR1r), EC 1.8.4.13, 1.8.4.14
   L-Methionine Sulfoxide + Reduced thioredoxin <=> H2O + L-methionine + Oxidized thioredoxin  (cytosol)
   Genes: g.24945.CDS.2194 or g.24945.CDS.272 or g.24945.CDS.2245
   MetaNetX MNXR83306

19. 5 methyltetrahydropteroyltriglutamate homocysteine S methyltransferase (MTHPTGHM), EC 2.1.1.14
   5 Methyltetrahydropteroyltri L glutamate + L-homocysteine => L-methionine + Tetrahydropteroyltri L glutamate  (cytosol)
   Genes: 1159488.5.1205_18.peg
   MetaNetX MNXR7613

20. O-succinylhomoserine lyase (H2S), irreversible (SHSL2), EC 4.2.99.9
   Hydrogen sulfide + O-Succinyl-L-homoserine => H+ + L-homocysteine + Succinate  (cytosol)
   Genes: 1159488.5.peg.1208
   MetaNetX MNXR32404

21. 3-Mercaptolactate:NAD+ Oxidoreductase (MCLOR), EC 1.1.1.27
   3-Mercaptolactate + NAD+ <=> H+ + 3-mercaptopyruvate + NADH  (cytosol)
   Genes: g.24945.CDS.376 or g.24945.CDS.2496
   MetaNetX MNXR69411

22. 3-Mercaptopyruvate Sulfurtransferase (MCPST), EC 2.8.1.2
   hydrogen cyanide + 3-mercaptopyruvate => H+ + Pyruvate + thiocyanate  (cytosol)
   Genes: g.24945.CDS.997
   KEGG R03106; MetaNetX MNXR101422

23. RE3009C
   Phosphoadenosine phosphosulfate + Reduced thioredoxin => 2 H+ + adenosine 3,5-bismonophosphate(4-) + Sulfite + Oxidized thioredoxin  (cytosol)
   Genes: g.24945.CDS.1890 and g.24945.CDS.1890
   MetaNetX MNXR83571

24. Serine acetyltransferase (EC 2.3.1.30) (SERATi)
   Acetyl-CoA + L-serine => O-Acetyl-L-serine + CoA  (cytosol)
   Genes: 1159488.5.12_1.peg or 1159488.5.2305_3.peg
   MetaNetX MNXR4808

25. O-succinylhomoserine lyase (elimination) (SHSL4)
   H2O + O-Succinyl-L-homoserine => 2-Oxobutanoate + H+ + Ammonium + Succinate  (cytosol)
   Genes: g.24945.CDS.1724

26. L-Serine Ammonia-Lyase Ec:4.3.1.17 (r0060)
   L-serine => Ammonium + Pyruvate  (cytosol)
   Genes: g.24945.CDS.2853 and g.24945.CDS.2746
   MetaNetX MNXR84190

Genes: g.24945.CDS.1408, g.24945.CDS.2311, 1159488.5.706.peg, 1159488.5.peg.706, g.24945.CDS.20, g.24945.CDS.1085, 1159488.5.2750_5.peg, 1159488.5.705_8.peg, 1159488.5.peg.2750, 1159488.5.1207_18.peg, 1159488.5.1049.peg, g.24945.CDS.1198, 1159488.5.1135.peg, g.24945.CDS.376, g.24945.CDS.2496, g.24945.CDS.997, g.24945.CDS.2727, 1159488.5.1208.peg, g.24945.CDS.2194, g.24945.CDS.272, g.24945.CDS.2245, 1159488.5.1205_18.peg, g.24945.CDS.1890, g.24945.CDS.485, 1159488.5.12_1.peg, 1159488.5.2305_3.peg, 1159488.5.peg.1208, g.24945.CDS.1724, g.24945.CDS.2853, g.24945.CDS.2746